# Taurine and hypotaurine metabolism - Acidihalobacter aeolianus
KEGG pathway aaeo00430
Organism: Acidihalobacter aeolianus (Prokaryotes > Bacteria > other Gammaproteobacteria > Acidihalobacter)
Derived from the reference map by orthology, which does not show that the pathway is active here.
Class: Metabolism > Metabolism of other amino acids

[Phosphate acetyltransferase-acetate kinase pathway, acetyl-CoA => acetate (module M00579, complete in this genome)]
Step 1: Acetyl-CoA <=> Acetyl phosphate. Acetyl-CoA + Orthophosphate <=> CoA + Acetyl phosphate (R00230, EC 2.3.1.8). Catalysed by phosphate acetyltransferase: BJI67_06835.
Step 2: Acetyl phosphate <=> Acetate. ATP + Acetate <=> ADP + Acetyl phosphate (R00315, EC 2.7.2.1). Catalysed by acetate kinase: BJI67_06840.

[Further reactions]
* L-Cysteate => Taurine. L-Cysteate <=> Taurine + CO2 (R01682, EC 4.1.1.15). Catalysed by glutamate decarboxylase: BJI67_04960.
* Taurine => 5-L-Glutamyl-taurine. (5-L-Glutamyl)-peptide + Taurine <=> Peptide + 5-L-Glutamyl-taurine (R01687, EC 2.3.2.2). Catalysed by gamma-glutamyltranspeptidase / glutathione hydrolase: BJI67_01405.
* L-Alanine <=> Pyruvate. L-Alanine + NAD+ + H2O <=> Pyruvate + Ammonia + NADH + H+ (R00396, EC 1.4.1.1). Catalysed by alanine dehydrogenase: BJI67_05360.
* 3-Sulfino-L-alanine => Hypotaurine. 3-Sulfino-L-alanine <=> Hypotaurine + CO2 (R02466, EC 4.1.1.15). Catalysed by glutamate decarboxylase: BJI67_04960.

[Modules complete in this genome]
* Phosphate acetyltransferase-acetate kinase pathway, acetyl-CoA => acetate (M00579)
